Transport in Sneathiella glossodoripedis JCM 23214
Subsystem of EMBL GEMs Sneathiella glossodoripedis JCM 23214, a genome-scale metabolic model of Sneathiella glossodoripedis JCM 23214. It holds 47 reactions and 26 genes.
The model file names no subsystems; reactions are grouped by the subsystem or pathway that their identifiers have in BiGG, VMH, KEGG or MetaCyc, so a group may be only a fragment of its pathway.

- H+ [extracellular space] + 2-Phosphoglycolate [extracellular space] <=> 2-Phosphoglycolate [cytosol] + H+ [cytosol]. 2 Phosphoglycolate transport inout via proton symport, no gene assigned.
- 4-Hydroxy-L-threonine [extracellular space] <=> 4-Hydroxy-L-threonine [periplasm]. 4-hydroxy-L-threonine transport, encoded by WP_025899816.1.
- 4-Aminobenzoate [extracellular space] <=> 4-Aminobenzoate [cytosol]. 4 aminobenzoate extracellular to cytosol, no gene assigned.
- ATP [cytosol] + H2O [cytosol] + R Acetoin [extracellular space] => ADP [cytosol] + H+ [cytosol] + Phosphate [cytosol] + R Acetoin [cytosol]. Acetoin transport via ABC system, no gene assigned.
- Putrescine [cytosol] + Agmatine [periplasm] <=> Agmatine [cytosol] + Putrescine [periplasm]. Agmatine/putrescine antiporter (periplasm), no gene assigned.
- L-Asparagine [extracellular space] + H+ [extracellular space] <=> L-Asparagine [cytosol] + H+ [cytosol]. L asparagine reversible transport via proton symport, no gene assigned.
- ATP [cytosol] + H2O [cytosol] + Choline sulfate [extracellular space] => ADP [cytosol] + H+ [cytosol] + Phosphate [cytosol] + Choline sulfate [cytosol]. Choline sulfate transport in via ABC system, no gene assigned.
- CMP [extracellular space] + H+ [extracellular space] <=> CMP [cytosol] + H+ [cytosol]. CMP transport inout via proton symport, no gene assigned.
- CoA [extracellular space] <=> CoA [cytosol]. COAt, no gene assigned.
- Co2+ [cytosol] <=> Co2+ [extracellular space]. Cobalt (Co+2) transport via diffusion (extracellular to cytoplasm), no gene assigned.
- H+ [extracellular space] + Diacetyl [cytosol] => H+ [cytosol] + Diacetyl [extracellular space]. Diacetyl transport out via proton antiport, no gene assigned.
- D-Alanine [extracellular space] + H+ [extracellular space] <=> D-Alanine [cytosol] + H+ [cytosol]. D-alanine transport via proton symport, encoded by WP_025899386.1.
- H+ [extracellular space] + D-Serine [extracellular space] <=> H+ [cytosol] + D-Serine [cytosol]. D-serine transport via proton symport, encoded by WP_025899386.1.
- 1-deoxy-D-xylulose [extracellular space] <=> 1-deoxy-D-xylulose [periplasm]. 1-deoxy-d-xyluose transport, encoded by WP_025899816.1.
- ATP [cytosol] + H2O [cytosol] + Fe2+ [extracellular space] => ADP [cytosol] + Fe2+ [cytosol] + H+ [cytosol] + Phosphate [cytosol]. Iron (II) transport via ABC system, encoded by WP_025896865.1.
- D-Fructose [periplasm] + H+ [periplasm] => D-Fructose [cytosol] + H+ [cytosol]. D-fructose transport in via proton symport (periplasm), no gene assigned.
- 2 Phosphate [cytosol] + D-Glucose 1-phosphate [extracellular space] => D-Glucose 1-phosphate [cytosol] + 2 Phosphate [extracellular space]. Glucose 1 phosphate transport via phosphate antiport, no gene assigned.
- D-Galacturonate [extracellular space] + H+ [extracellular space] <=> D-Galacturonate [cytosol] + H+ [cytosol]. D-galacturonate transport via proton symport, reversible, encoded by WP_025897945.1 or WP_025898477.1.
- ATP [cytosol] + H2O [cytosol] + D-Glucose [extracellular space] => ADP [cytosol] + D-Glucose [cytosol] + H+ [cytosol] + Phosphate [cytosol]. D-glucose transport via ABC system (EC 3.6.3.17), encoded by WP_025899298.1 and WP_025899484.1 and WP_084264809.1.
- D-Glucuronate [extracellular space] + H+ [extracellular space] <=> D-Glucuronate [cytosol] + H+ [cytosol]. D-glucuronate transport via proton symport, reversible, encoded by WP_025897945.1 or WP_025898477.1.
- ATP [cytosol] + H2O [cytosol] + L-Glutamine [extracellular space] => ADP [cytosol] + L-Glutamine [cytosol] + H+ [cytosol] + Phosphate [cytosol]. L-glutamine transport via ABC system (EC 3.6.3.21), no gene assigned.
- ATP [cytosol] + H2O [cytosol] + Glycine betaine [extracellular space] => ADP [cytosol] + Glycine betaine [cytosol] + H+ [cytosol] + Phosphate [cytosol]. Glycine betaine transport via ABC system, encoded by (WP_025897099.1 and WP_025897101.1 and WP_025897777.1) or (WP_025897777.1 and WP_025897778.1 and WP_025897779.1).
- Glycine betaine [extracellular space] + H+ [extracellular space] <=> Glycine betaine [cytosol] + H+ [cytosol]. Glycine betaine transport via proton symport, reversible, no gene assigned.
- ATP [cytosol] + H2O [cytosol] + Glycerol 3-phosphate [extracellular space] => ADP [cytosol] + Glycerol 3-phosphate [cytosol] + H+ [cytosol] + Phosphate [cytosol]. Sn-Glycerol 3-phosphate transport via ABC system (EC 3.6.3.20), encoded by WP_025899619.1 and WP_025899620.1 and WP_025899621.1 and WP_025899622.1.
- H+ [periplasm] + Hexadecanoate (n-C16:0) [periplasm] => H+ [cytosol] + Hexadecanoate (n-C16:0) [cytosol]. Hexadecanoate transport via proton symport, encoded by WP_051548234.1.
- Indole 3 acetaldehyde [cytosol] <=> Indole 3 acetaldehyde [extracellular space]. Indoleacetaldehyde transport  extracellular, no gene assigned.
- H+ [extracellular space] + Myo-Inositol [extracellular space] <=> H+ [cytosol] + Myo-Inositol [cytosol]. Inositol transport in via proton symport, no gene assigned.
- L-Lysine [cytosol] + H+ [extracellular space] => H+ [cytosol] + L-Lysine [extracellular space]. L lysine transport out via proton antiport reversible, encoded by WP_025898511.1.
- ATP [cytosol] + H2O [cytosol] + Maltose [extracellular space] => ADP [cytosol] + H+ [cytosol] + Maltose [cytosol] + Phosphate [cytosol]. Maltose transport via ABC system (EC 3.6.3.19), encoded by WP_025899298.1 and WP_025899484.1 and WP_084264809.1.
- H+ [extracellular space] + D-Mannose 1-phosphate [extracellular space] <=> H+ [cytosol] + D-Mannose 1-phosphate [cytosol]. MAN1P transport inout via proton symport, no gene assigned.
- Magnesium [extracellular space] => Magnesium [cytosol]. Magnesium transport in/out via permease (no H+), encoded by WP_025900073.1.
- Phosphoenolpyruvate [cytosol] + D-Mannitol [extracellular space] => D-Mannitol 1-phosphate [cytosol] + Pyruvate [cytosol]. Mannitol transport via PEP:Pyr PTS, no gene assigned.
- H+ [extracellular space] + Mn2+ [extracellular space] => H+ [cytosol] + Mn2+ [cytosol]. Manganese transport in via proton symport, no gene assigned.
- H+ [periplasm] + Ammonium [periplasm] => H+ [cytosol] + Ammonium [cytosol]. Ammonia ireversible transport (periplasm), encoded by WP_025897264.1.
- ATP [cytosol] + H2O [cytosol] + Nickel [extracellular space] => ADP [cytosol] + H+ [cytosol] + Nickel [cytosol] + Phosphate [cytosol]. Nickel transport via ABC system (EC 3.6.3.24), no gene assigned.
- H+ [extracellular space] + Nitrate [extracellular space] => H+ [cytosol] + Nitrate [cytosol]. Nitrate transport in via proton symport, no gene assigned.
- H+ [periplasm] + Undecaprenyl diphosphate galactose-rhamnose-mannose-abequose-acetyl [cytosol] => H+ [cytosol] + Undecaprenyl diphosphate galactose-rhamnose-mannose-abequose-acetyl [periplasm]. O-antigen unit (O5) translocase, no gene assigned.
- Undecaprenyl diphosphate galactose-rhamnose-mannose-abequose-acetyl [periplasm] => Undecaprenyl diphosphate galactose-rhamnose-mannose-abequose-acetyl [extracellular space]. O-antigen unit (O5) translocase, no gene assigned.
- H+ [periplasm] + Octadecanoate (n-C18:0) [periplasm] => H+ [cytosol] + Octadecanoate (n-C18:0) [cytosol]. Octadecanoate transport via proton symport, encoded by WP_051548177.1.
- H+ [periplasm] + Octadecenoate (n-C18:1) [periplasm] => H+ [cytosol] + Octadecenoate (n-C18:1) [cytosol]. Octadecenoate transport via proton symport, encoded by WP_051548177.1.
- Phthiocerol dimycocerosate A (Mtb) [cytosol] => Phthiocerol dimycocerosate A (Mtb) [extracellular space]. Pdima translocase, no gene assigned.
- ATP [cytosol] + H2O [cytosol] + Phosphate [extracellular space] => ADP [cytosol] + H+ [cytosol] + 2 Phosphate [cytosol]. Phosphate transport via ABC system (EC 3.6.3.27), encoded by WP_025899455.1.
- 3 Sodium [extracellular space] + Phosphate [extracellular space] => 3 Sodium [cytosol] + Phosphate [cytosol]. Phosphate transport in/out via three Na+ symporter, encoded by WP_025899488.1.
- ATP [cytosol] + H2O [cytosol] + L-Proline [extracellular space] => ADP [cytosol] + H+ [cytosol] + Phosphate [cytosol] + L-Proline [cytosol]. L-proline transport via ABC system, encoded by WP_025897099.1 and WP_025897101.1 and WP_025897777.1.
- ATP [cytosol] + H2O [cytosol] + D-Ribose [extracellular space] => ADP [cytosol] + H+ [cytosol] + Phosphate [cytosol] + D-Ribose [cytosol]. D-ribose transport via ABC system (EC 3.6.3.17), encoded by WP_025899298.1 and WP_025899484.1 and WP_084264809.1.
- H+ [extracellular space] + Sulfate [extracellular space] => H+ [cytosol] + Sulfate [cytosol]. Sulfate transport in via proton symport, encoded by WP_025899549.1 or WP_025899833.1.
- ATP [cytosol] + H2O [cytosol] + Trehalose [extracellular space] => ADP [cytosol] + H+ [cytosol] + Phosphate [cytosol] + Trehalose [cytosol]. Trehalose  transport via ABC system, encoded by WP_025899298.1 and WP_025899484.1 and WP_084264809.1.